Enzyme: Oga
Organism: Rattus norvegicus (translated from human by orthology)
Modification: deglycosylation

Substrates and sites (the sources may list a subunit or partner of the modifying enzyme):
- G6pdx: Ser84 [SIGNOR; PMID 26399441]
- Pfkl: Ser529 [SIGNOR; PMID 26399441]